MapMan bin: Photosynthesis > photophosphorylation > chlororespiration > NADH dehydrogenase-like (NDH) complex > electron donor-binding subcomplex E > component *(NdhV)
Species: Solanum tuberosum
Database: MapMan bin assignment (Mercator4 v7, UniTato)
Identifier: 1.1.8.1.5.4
Parent bin: Photosynthesis > photophosphorylation > chlororespiration > NADH dehydrogenase-like (NDH) complex > electron donor-binding subcomplex E

Genes assigned to this bin (1):
- Soltu.DM.09G014530
